MapMan bin: RNA biosynthesis > transcriptional regulation > AP2/ERF  transcription factor superfamily > transcription factor (ERF)
Species: Secale cereale
Database: MapMan bin assignment (PLAZA 5.0)
Identifier: 15.5.7.1
Parent bin: RNA biosynthesis > transcriptional regulation > AP2/ERF  transcription factor superfamily

Genes assigned to this bin (66):
- GWHGASIY000909
- GWHGASIY001809
- GWHGASIY002900
- GWHGASIY004094
- GWHGASIY004095
- GWHGASIY004279
- GWHGASIY004634
- GWHGASIY004635
- GWHGASIY005331
- GWHGASIY006513
- GWHGASIY006607
- GWHGASIY007631
- GWHGASIY008670
- GWHGASIY008684
- GWHGASIY008898
- GWHGASIY008947
- GWHGASIY010170
- GWHGASIY010421
- GWHGASIY010422
- GWHGASIY010423
- GWHGASIY010424
- GWHGASIY010522
- GWHGASIY011157
- GWHGASIY011169
- GWHGASIY014418
- GWHGASIY015394
- GWHGASIY016258
- GWHGASIY016259
- GWHGASIY016820
- GWHGASIY018934
- GWHGASIY018948
- GWHGASIY021233
- GWHGASIY021467
- GWHGASIY021468
- GWHGASIY023493
- GWHGASIY024662
- GWHGASIY024715
- GWHGASIY025881
- GWHGASIY026226
- GWHGASIY026476
- GWHGASIY027316
- GWHGASIY027367
- GWHGASIY027387
- GWHGASIY027436
- GWHGASIY030906
- GWHGASIY031650
- GWHGASIY031730
- GWHGASIY032016
- GWHGASIY032294
- GWHGASIY032295
- GWHGASIY033356
- GWHGASIY033358
- GWHGASIY033643
- GWHGASIY033646
- GWHGASIY033844
- GWHGASIY034062
- GWHGASIY037340
- GWHGASIY037503
- GWHGASIY039026
- GWHGASIY040219
- GWHGASIY040816
- GWHGASIY042307
- GWHGASIY043049
- GWHGASIY043073
- GWHGASIY043914
- GWHGASIY043915
